Organism: Mus musculus (translated from human by orthology)
Evidence: text mining, prediction, high-throughput screens or automatic expansion of pathway diagrams; not curated as such by hand

Text-mined or predicted regulation:
Transcription factors without a cited paper, each regulates transcription of [this gene product]: Cebpa, E2f1, Ets1, Fos, Hnf4a, Spi1, Stat1, Tal1, Tfap2c [PAZAR, DoRothEA confidence D]; Ctcf [ARACNe-GTEx, PAZAR, DoRothEA confidence D]; Six5 [ENCODE-proximal, ReMap, DoRothEA confidence D]; Thap11 [HOCOMOCO, ReMap, DoRothEA confidence C]

Target: Smarcal1
Identifier: Q8BJL0
Protein name: SNF2 related chromatin remodeling annealing helicase 1